Organism: Paenibacillus hemerocallicola. Proteins placed by automatic annotation (unreviewed entries).

Sub-pathway: UDP-alpha-D-glucuronate from UDP-alpha-D-glucose
Step 1 of 1: UDP-glucose 6-dehydrogenase (EC 1.1.1.22). Genes: FE784_33485 (A0A5C4SZF7), FE784_09780 (A0A5C4TC82), FE784_09725 (A0A5C4TDK7)
  UDP-alpha-D-glucose + 2 NAD(+) + H2O = UDP-alpha-D-glucuronate + 2 NADH + 3 H(+) [RHEA:23596]

Pathway: UDP-alpha-D-glucuronate biosynthesis (nucleotide-sugar biosynthesis) in Paenibacillus hemerocallicola.
